Pathway: Biosynthesis of various plant secondary metabolites - Acinetobacter equi
KEGG pathway aei00999
Organism: Acinetobacter equi (Prokaryotes > Bacteria > other Gammaproteobacteria > Acinetobacter)
Genes are placed on KEGG's reference pathway by orthology. The organism may not use every step.
Only part of this genome's gene assignments is listed here.
Class: Metabolism > Biosynthesis of other secondary metabolites

Reactions
* L-Methionine => S-Adenosyl-L-methionine. Orthophosphate + Diphosphate + S-Adenosyl-L-methionine <=> ATP + L-Methionine + H2O (R00177, EC 2.5.1.6). Catalysed by S-adenosylmethionine synthetase: AOY20_12085.
* 3-Dehydroshikimate => 3,5-Dehydroshikimate. 3-Dehydroshikimate + NADP+ <=> 3,5-Dehydroshikimate + NADPH + H+ (R12885, EC 1.1.1.25). Catalysed by shikimate dehydrogenase: AOY20_02505.
